One subsystem of 2763028.3 (emmamglass/ProbioticsAndWomensHealth), a genome-scale metabolic model of Blautia intestinalis: 17 reactions and 16 genes.
The model file names no subsystems; reactions are grouped by the subsystem or pathway that their identifiers have in BiGG, VMH, KEGG or MetaCyc, so a group may be only a fragment of its pathway.
Identifiers like rob:CK5_31300 are KEGG genes, often of other species, which seem to stand in for this genome's matching genes.

1. (R)-2,3-Dihydroxy-3-methylbutanoate:NADP+ oxidoreductase, EC 1.1.1.86
   NADP + 2,3-Dihydroxy-isovalerate ⇌ NADPH + H+ + 2-Oxo-3-hydroxyisovalerate  (cytosol)
   Genes: rob:CK5_31300

2. (S)-2-Acetolactate methylmutase, EC 1.1.1.86, 5.4.99.3
   (2S)-2-hydroxy-2-methyl-3-oxobutanoate ⇌ 2-Oxo-3-hydroxyisovalerate  (cytosol)
   Genes: rob:CK5_31300

3. (R)-2,3-Dihydroxy-3-methylpentanoate:NADP+ oxidoreductase, EC 1.1.1.86
   2,3-Dihydroxy-3-methylvalerate + NADP ⇌ NADPH + H+ + (R)-3-Hydroxy-3-methyl-2-oxopentanoate  (cytosol)
   Genes: rob:CK5_31300

4. (S)-2-Aceto-2-hydroxybutanoate:NADP+ oxidoreductase (isomerizing), EC 1.1.1.86, 5.4.99.3
   2-Aceto-2-hydroxybutanoate ⇌ (R)-3-Hydroxy-3-methyl-2-oxopentanoate  (cytosol)
   Genes: rob:CK5_31300

5. (R)-2-Methylmalate Hydro-Lyase, EC 4.2.1.35
   D-Citramalate ⇌ H2O + Citraconate  (cytosol)
   Genes: blab:EYS05_14020 or rob:CK5_09550 or rob:CK5_09520 or rob:CK5_09560

6. 2-methylmaleate hydratase
   Citraconate + H2O ⇌ D-erythro-3-Methylmalate  (cytosol)
   Genes: blab:EYS05_14020 or rob:CK5_09550 or rob:CK5_09520 or rob:CK5_09560

7. (2R,3S)-3-methylmalate:NAD+ oxidoreductase, EC 1.1.1.85
   NAD + D-erythro-3-Methylmalate → NADH + CO2 + 2-Oxobutyrate  (cytosol)
   Genes: rum:CK1_35930

8. Acetolactate Synthase, EC 2.2.1.6
   Pyruvate + H+ + 2-Oxobutyrate ⇌ CO2 + 2-Aceto-2-hydroxybutanoate  (cytosol)
   Genes: rob:CK5_31310 or rob:CK5_01700 or rob:CK5_05920 or rob:CK5_23580 or rum:CK1_22030

9. Isopropylmalate Isomerase, EC 4.2.1.33
   3-Isopropylmalate ⇌ H2O + 2-Isopropylmaleate  (cytosol)
   Genes: blab:EYS05_14020 or rob:CK5_09550 or rob:CK5_09520 or rob:CK5_09560

10. Isopropylmalate Isomerase, EC 4.2.1.33
   2-Isopropylmalate ⇌ 2-Isopropylmaleate + H2O  (cytosol)
   Genes: blab:EYS05_14020 or rob:CK5_09550 or rob:CK5_09520 or rob:CK5_09560

11. (2R,3S)-3-isopropylmalate:NAD+ oxidoreductase, EC 1.1.1.85
   NAD + 3-Isopropylmalate ⇌ 2-isopropyl-3-oxosuccinate + NADH + H+  (cytosol)
   Genes: rum:CK1_35930

12. Valine--Pyruvate Aminotransferase, EC 2.6.1.66
   L-Valine + Pyruvate ⇌ L-Alanine + 3-Methyl-2-oxobutanoate  (cytosol)
   Genes: rob:CK5_23280 or bde:BDP_1143

13. 2-Isopropylmalate Synthase, EC 2.3.3.13, 4.1.3.12
   3-Methyl-2-oxobutanoate + H2O + Acetyl-CoA → 2-Isopropylmalate + CoA + H+  (cytosol)
   Genes: cbe:Cbei_2175 or rum:CK1_30870

14. (S)-2-acetolactate pyruvate-lyase (carboxylating), EC 2.2.1.6, 4.1.3.18
   2 Pyruvate + H+ → CO2 + (2S)-2-hydroxy-2-methyl-3-oxobutanoate  (cytosol)
   Genes: rob:CK5_31310 or rob:CK5_01700 or rob:CK5_05920 or rob:CK5_23580 or rum:CK1_22030

15. (R)-2,3-Dihydroxy-3-methylbutanoate:NADP+ oxidoreductase (isomerizing), EC 1.1.1.86
   (2S)-2-hydroxy-2-methyl-3-oxobutanoate + NADPH + H+ ⇌ (2R)-2,3-dihydroxy-3-methylbutanoate + NADP  (cytosol)
   Genes: rob:CK5_31300

16. (R)-2,3-Dihydroxy-3-methylbutanoate hydro-lyase, EC 4.2.1.9
   (2R)-2,3-dihydroxy-3-methylbutanoate → H2O + 3-Methyl-2-oxobutanoate  (cytosol)
   Genes: rob:CK5_23570

17. Dihydroxy-Acid Dehydratase, EC 4.2.1.9
   2,3-Dihydroxy-3-methylvalerate → H2O + 3MOP  (cytosol)
   Genes: rob:CK5_23570

Genes: rob:CK5_31300, cbe:Cbei_2175, rum:CK1_30870, blab:EYS05_14020, rob:CK5_09550, rob:CK5_09520, rob:CK5_09560, rum:CK1_35930, rob:CK5_23280, bde:BDP_1143, rob:CK5_31310, rob:CK5_01700, rob:CK5_05920, rob:CK5_23580, rum:CK1_22030, rob:CK5_23570

Subsystem: Valine, leucine and isoleucine biosynthesis